Lanosterol biosynthesis in Oryza meyeriana var. granulata

Class: Terpene metabolism. Proteins placed by automatic annotation (unreviewed entries).

Sub-pathway: lanosterol from farnesyl diphosphate
Step 1 of 3: squalene synthase (EC 2.5.1.21). Genes: E2562_014641 (A0A6G1D2V6)
  2 (2E,6E)-farnesyl diphosphate + NADPH + H(+) = squalene + 2 diphosphate + NADP(+) [RHEA:32295]
  2 (2E,6E)-farnesyl diphosphate + NADH + H(+) = squalene + 2 diphosphate + NAD(+) [RHEA:32299]
Step 1 of 3: squalene synthase (EC 2.5.1.21). Genes: E2562_014641 (A0A6G1D2A4), E2562_018923 (A0A6G1DIM4)
  2 (2E,6E)-farnesyl diphosphate + NADH + H(+) = squalene + 2 diphosphate + NAD(+) [RHEA:32299]
  2 (2E,6E)-farnesyl diphosphate + NADPH + H(+) = squalene + 2 diphosphate + NADP(+) [RHEA:32295]
Step 2 of 3: squalene monooxygenase (EC 1.14.14.17). Genes: E2562_015309 (A0A6G1DIJ8)
  squalene + reduced [NADPH--hemoprotein reductase] + O2 = (S)-2,3-epoxysqualene + oxidized [NADPH--hemoprotein reductase] + H2O + H(+) [RHEA:25282]

Not placed at a step:
Other members. Genes: E2562_015308 (A0A6G1DKI7)
